# Cdk5r1
Organism: Rattus norvegicus (translated from human by orthology)
Modification: phosphorylation
Evidence: text mining, prediction, high-throughput screens or automatic expansion of pathway diagrams; not curated as such by hand; the effect may be indirect
Protein name: Cyclin-dependent kinase 5 activator 1

Proteins and sites reported downstream:
- Dab1: Ser491 [RLIMS-P; PMID 23506116]
- Dbn1: Ser142 [Sparser; PMID 23979715, 25945928, 27068241]
- Dpysl2: Ser522 [Sparser; PMID 27609071, 29758318, 31680630, 33478555, 34773219]
- Hdac1: Ser421 [Sparser; PMID 32683534]
- Hmgb1: Ser181 [Sparser; PMID 23153957]
- Nr3c1: Ser232 [Sparser]
- Ppp1r1b: Thr75 [Sparser; PMID 11050161, 12956723, 20156529, 22952905, 26488498, 26979514, 28881851]
- Septin5: Ser327 [RLIMS-P; PMID 18385322]
- Wasf1: Ser310 [Sparser; PMID 20403076, 26634693]; Ser397 [Sparser; PMID 20403076, 26634693]; Ser441 [Sparser; PMID 20403076, 26634693]